# Virion - Human immunodeficiency virus - Ornithorhynchus anatinus (platypus)
KEGG pathway oaa03260
Organism: Ornithorhynchus anatinus (platypus) (Eukaryotes > Animals > Mammals > Monotremata)
Genes are placed on KEGG's reference pathway by orthology. The organism may not use every step.
Class: Genetic Information Processing > Information processing in viruses

Genes:
  100083227: c-C chemokine receptor type 5-like [K04180]
  100083248: c-C chemokine receptor type 5-like [K04180]
  CXCR4 (100079713): uncharacterized LOC100079713 [K04189]
  CD4 (103165339): T-cell surface glycoprotein CD4 isoform X1 [K06454]
